Urea degradation in Pseudooceanicola batsensis HTCC2597

Class: Nitrogen metabolism. Proteins placed by automatic annotation (unreviewed entries).

Sub-pathway: CO(2) and NH(3) from urea (urease route)
Step 1 of 1: urease (EC 3.5.1.5). Genes: ureC (OB2597_07050, A3TTP5), ureB (OB2597_07060, A3TTP7), ureA (OB2597_07070, A3TTP9), OB2597_01487 (A3U2Z0), ureC (OB2597_01492, A3U2Z1)
  urea + 2 H2O + H(+) = hydrogencarbonate + 2 NH4(+) [RHEA:20557]
